One subsystem of AGORA2 Mitsuokella jalaludinii ERR1022286, a genome-scale metabolic model of Mitsuokella jalaludinii ERR1022286, version 2.01: 18 reactions and 4 genes.
Reactions are grouped by the subsystem they have in other AGORA2 strains.

1. Hydrolysis of L-alanyl-L-aspartate, EC 3.4.11.23
   L-alanyl-L-aspartate + H2O ⇌ L-alanine + L-aspartate  (cytoplasm)
   Genes: ERR1022286.contigs.RAST.CDS.1487 or ERR1022286.contigs.RAST.CDS.1337 or ERR1022286.contigs.RAST.CDS.552 or ERR1022286.contigs.RAST.CDS.1445
   MetaNetX MNXR63966

2. Hydrolysis of L-alanyl-L-glutamine, EC 3.4.11.23
   L-alanyl-L-glutamine + H2O ⇌ L-alanine + L-glutamine  (cytoplasm)
   Genes: ERR1022286.contigs.RAST.CDS.1487 or ERR1022286.contigs.RAST.CDS.1337 or ERR1022286.contigs.RAST.CDS.552 or ERR1022286.contigs.RAST.CDS.1445
   MetaNetX MNXR63967

3. Hydrolysis of L-alanyl-L-glutamate, EC 3.4.11.23
   L-alanyl-L-glutamate + H2O ⇌ L-alanine + L-glutamate  (cytoplasm)
   Genes: ERR1022286.contigs.RAST.CDS.1487 or ERR1022286.contigs.RAST.CDS.1337 or ERR1022286.contigs.RAST.CDS.552 or ERR1022286.contigs.RAST.CDS.1445
   MetaNetX MNXR46338

4. Hydrolysis of L-alanylglycine, EC 3.4.11.23
   L-alanylglycine + H2O ⇌ L-alanine + Glycine  (cytoplasm)
   Genes: ERR1022286.contigs.RAST.CDS.1487 or ERR1022286.contigs.RAST.CDS.1337 or ERR1022286.contigs.RAST.CDS.552 or ERR1022286.contigs.RAST.CDS.1445
   MetaNetX MNXR63968

5. Hydrolysis of L-alanyl-L-histidine, EC 3.4.11.23
   L-alanyl-L-histidine + H2O ⇌ L-alanine + L-histidine  (cytoplasm)
   Genes: ERR1022286.contigs.RAST.CDS.1487 or ERR1022286.contigs.RAST.CDS.1337 or ERR1022286.contigs.RAST.CDS.552 or ERR1022286.contigs.RAST.CDS.1445
   MetaNetX MNXR63969

6. Hydrolysis of L-alanyl-L-leucine, EC 3.4.11.23
   L-alanyl-L-leucine + H2O ⇌ L-alanine + L-leucine  (cytoplasm)
   Genes: ERR1022286.contigs.RAST.CDS.1487 or ERR1022286.contigs.RAST.CDS.1337 or ERR1022286.contigs.RAST.CDS.552 or ERR1022286.contigs.RAST.CDS.1445
   MetaNetX MNXR14387

7. Hydrolysis of L-alanyl-L-threonine, EC 3.4.11.23
   L-alanyl-L-threonine + H2O ⇌ L-alanine + L-threonine  (cytoplasm)
   Genes: ERR1022286.contigs.RAST.CDS.1487 or ERR1022286.contigs.RAST.CDS.1337 or ERR1022286.contigs.RAST.CDS.552 or ERR1022286.contigs.RAST.CDS.1445
   MetaNetX MNXR80879

8. Hydrolysis of L-methionyl-L-alanine, EC 3.4.11.23
   H2O + L-methionyl-L-alanine ⇌ L-alanine + L-methionine  (cytoplasm)
   Genes: ERR1022286.contigs.RAST.CDS.1487 or ERR1022286.contigs.RAST.CDS.1337 or ERR1022286.contigs.RAST.CDS.552 or ERR1022286.contigs.RAST.CDS.1445
   MetaNetX MNXR80876

9. Hydrolysis of Glycyl-L-methionine, EC 3.4.11.23
   Glycyl-L-methionine + H2O ⇌ Glycine + L-methionine  (cytoplasm)
   Genes: ERR1022286.contigs.RAST.CDS.1487 or ERR1022286.contigs.RAST.CDS.1337 or ERR1022286.contigs.RAST.CDS.552 or ERR1022286.contigs.RAST.CDS.1445
   MetaNetX MNXR63965

10. Hydrolysis of Glycyl-L-asparagine, EC 3.4.11.23
   Glycyl-L-asparagine + H2O ⇌ L-asparagine + Glycine  (cytoplasm)
   Genes: ERR1022286.contigs.RAST.CDS.1487 or ERR1022286.contigs.RAST.CDS.1337 or ERR1022286.contigs.RAST.CDS.552 or ERR1022286.contigs.RAST.CDS.1445
   MetaNetX MNXR63971

11. Hydrolysis of Glycyl-L-aspartate, EC 3.4.11.23
   Glycyl-L-aspartate + H2O ⇌ L-aspartate + Glycine  (cytoplasm)
   Genes: ERR1022286.contigs.RAST.CDS.1487 or ERR1022286.contigs.RAST.CDS.1337 or ERR1022286.contigs.RAST.CDS.552 or ERR1022286.contigs.RAST.CDS.1445
   MetaNetX MNXR63975

12. Hydrolysis of Glycyl-L-glutamine, EC 3.4.11.23
   Glycyl-L-glutamine + H2O ⇌ L-glutamine + Glycine  (cytoplasm)
   Genes: ERR1022286.contigs.RAST.CDS.1487 or ERR1022286.contigs.RAST.CDS.1337 or ERR1022286.contigs.RAST.CDS.552 or ERR1022286.contigs.RAST.CDS.1445
   MetaNetX MNXR63972

13. Hydrolysis of Glycyl-L-glutamate, EC 3.4.11.23
   Glycyl-L-glutamate + H2O ⇌ L-glutamate + Glycine  (cytoplasm)
   Genes: ERR1022286.contigs.RAST.CDS.1487 or ERR1022286.contigs.RAST.CDS.1337 or ERR1022286.contigs.RAST.CDS.552 or ERR1022286.contigs.RAST.CDS.1445
   MetaNetX MNXR63973

14. Hydrolysis of Glycylleucine, EC 3.4.11.2
   Glycylleucine + H2O ⇌ Glycine + L-leucine  (cytoplasm)
   Genes: ERR1022286.contigs.RAST.CDS.1487 or ERR1022286.contigs.RAST.CDS.1337 or ERR1022286.contigs.RAST.CDS.552 or ERR1022286.contigs.RAST.CDS.1445
   MetaNetX MNXR100349

15. Hydrolysis of Glycylphenylalanine, EC 3.4.11.2
   Glycylphenylalanine + H2O ⇌ Glycine + L-phenylalanine  (cytoplasm)
   Genes: ERR1022286.contigs.RAST.CDS.1487 or ERR1022286.contigs.RAST.CDS.1337 or ERR1022286.contigs.RAST.CDS.552 or ERR1022286.contigs.RAST.CDS.1445
   MetaNetX MNXR100357

16. Hydrolysis of Prolylglycine, EC 3.4.13.18
   Glycylproline + H2O ⇌ Glycine + L-proline  (cytoplasm)
   Genes: ERR1022286.contigs.RAST.CDS.1487 or ERR1022286.contigs.RAST.CDS.1337 or ERR1022286.contigs.RAST.CDS.552 or ERR1022286.contigs.RAST.CDS.1445
   MetaNetX MNXR100360

17. Hydrolysis of Glycyl-L-tyrosine, EC 3.4.11.23
   Glycyl-L-tyrosine + H2O ⇌ Glycine + L-tyrosine  (cytoplasm)
   Genes: ERR1022286.contigs.RAST.CDS.1487 or ERR1022286.contigs.RAST.CDS.1337 or ERR1022286.contigs.RAST.CDS.552 or ERR1022286.contigs.RAST.CDS.1445
   MetaNetX MNXR29607

18. Gly-Cys aminopeptidase
   Gly-Cys + H2O → L-cysteine + Glycine  (cytoplasm)
   Genes: ERR1022286.contigs.RAST.CDS.1487 or ERR1022286.contigs.RAST.CDS.1337 or ERR1022286.contigs.RAST.CDS.552 or ERR1022286.contigs.RAST.CDS.1445
   MetaNetX MNXR29604

Genes: ERR1022286.contigs.RAST.CDS.1487, ERR1022286.contigs.RAST.CDS.1337, ERR1022286.contigs.RAST.CDS.552, ERR1022286.contigs.RAST.CDS.1445

Subsystem: Peptide metabolism